Organism: Microvirga thermotolerans. Proteins placed by automatic annotation (unreviewed entries).

Member: molybdopterin synthase (EC 2.8.1.12). Genes: GDR74_14205 (A0A5P9JYF5)
  2 [molybdopterin-synthase sulfur-carrier protein]-C-terminal-Gly-aminoethanethioate + cyclic pyranopterin phosphate + H2O = molybdopterin + 2 [molybdopterin-synthase sulfur-carrier protein]-C-terminal Gly-Gly + 2 H(+) [RHEA:26333]
Member: molybdopterin molybdotransferase (EC 2.10.1.1). Genes: GDR74_09395 (A0A5P9K2H5)
  adenylyl-molybdopterin + molybdate = Mo-molybdopterin + AMP + H(+) [RHEA:35047]
Member: GTP 3',8-cyclase (EC 4.1.99.22). Genes: moaA (GDR74_12855, A0A5P9JZ78)
  GTP + AH2 + S-adenosyl-L-methionine = (8S)-3',8-cyclo-7,8-dihydroguanosine 5'-triphosphate + 5'-deoxyadenosine + L-methionine + A + H(+) [RHEA:49576]
Member: cyclic pyranopterin monophosphate synthase (EC 4.6.1.17). Genes: moaC (GDR74_09400, A0A5P9JYT3)
  (8S)-3',8-cyclo-7,8-dihydroguanosine 5'-triphosphate = cyclic pyranopterin phosphate + diphosphate [RHEA:49580]
Other members. Genes: moaB (GDR74_06105, A0A5P9JWM2), GDR74_16765 (A0A5P9JXZ2)

Pathway: molybdopterin biosynthesis (cofactor biosynthesis) in Microvirga thermotolerans.
